Pathway: RNA polymerase - Pseudomonas knackmussii
KEGG pathway pkc03020
Organism: Pseudomonas knackmussii (Prokaryotes > Bacteria > other Gammaproteobacteria > Pseudomonas)
Genes are placed on KEGG's reference pathway by orthology. The organism may not use every step.
Class: Genetic Information Processing > Transcription

Genes
* rpoB (PKB_0613): DNA-directed RNA polymerase subunit beta [K03043; EC 2.7.7.6]
* rpoC (PKB_0614): DNA-directed RNA polymerase subunit beta' [K03046; EC 2.7.7.6]
* rpoA (PKB_0645): DNA-directed RNA polymerase subunit alpha [K03040; EC 2.7.7.6]
* PKB_5668: hypothetical protein [K03060; EC 2.7.7.6]
